# Biosynthesis of unsaturated fatty acids - Methylosinus trichosporium
KEGG pathway mtw01040
Organism: Methylosinus trichosporium (Prokaryotes > Bacteria > Alphaproteobacteria > Methylosinus)
Projected from a reference pathway through KEGG orthologs, so not all of it need apply to this organism.
Class: Metabolism > Lipid metabolism

[Reactions]
* Palmitoyl-CoA => Hexadecanoic acid. Palmitoyl-CoA + H2O <=> CoA + Hexadecanoic acid (R01274, EC 3.1.2.2, 3.1.2.20, 3.1.2.-). Catalysed by acyl-CoA thioesterase I: CQW49_01990, CQW49_20725; acyl-CoA thioesterase II: CQW49_04870.
